EMBL GEMs Clostridium puniceum DSM 2619: Fructose and mannose metabolism
Organism: Clostridium puniceum DSM 2619
4 reactions and 5 genes.
The model file names no subsystems; reactions are grouped by the subsystem or pathway that their identifiers have in BiGG, VMH, KEGG or MetaCyc, so a group may be only a fragment of its pathway.

1. D Fructose 1 phosphate D glyceraldehyde 3 phosphate lyase, EC 4.1.2.13
   D-Fructose 1-phosphate ⇌ Dihydroxyacetone phosphate + D-Glyceraldehyde  (cytosol)
   Genes: WP_077845952.1

2. Mannose 1 phosphate guanylyltransferase, EC 2.7.7.13
   GTP + H+ + D-Mannose 1-phosphate → GDP-D-mannose + Diphosphate  (cytosol)
   Genes: WP_077847248.1 or WP_077847470.1

3. L-rhamnose transport via proton symport
   H+ [extracellular space] + L-Rhamnose [extracellular space] → H+ [cytosol] + L-Rhamnose [cytosol]

4. D sorbitol dehydrogenase  D fructose producing, EC 1.1.1.15
   NAD+ + D-Sorbitol → D-Fructose + H+ + NADH  (cytosol)
   Genes: WP_077845859.1 or WP_077847855.1